Organism: Spiribacter salinus M19-40. Proteins placed by automatic annotation (unreviewed entries).

Sub-pathway: L-homocysteine from S-adenosyl-L-homocysteine
Step 1 of 1: adenosylhomocysteinase (EC 3.13.2.1). Genes: ahcY (SPISAL_01655, R4V5U1)
  S-adenosyl-L-homocysteine + H2O = L-homocysteine + adenosine [RHEA:21708]

Pathway: L-homocysteine biosynthesis (amino-acid biosynthesis) in Spiribacter salinus M19-40.
